A KEGG organism pathway
Organism: Barnesiella viscericola (Prokaryotes > Bacteria > Bacteroidota > Barnesiella)
Derived from the reference map by orthology, which does not show that the pathway is active here.
Only part of this genome's gene assignments is listed here.

Genes:
* BARVI_05170: DNA ligase [K01972; EC 6.5.1.2]
* BARVI_07320: DNA polymerase I [K02335; EC 2.7.7.7]
* BARVI_02470: ATP-dependent DNA helicase [K03657; EC 5.6.2.4]
* BARVI_02640: hypothetical protein [K03657; EC 5.6.2.4]
* BARVI_13040: excinuclease ABC subunit B [K03702]
* BARVI_07325: transcription-repair coupling factor [K03723; EC 5.6.2.4]

The pathway described above: Nucleotide excision repair - Barnesiella viscericola
KEGG pathway bvs03420
Class: Genetic Information Processing > Replication and repair
